IMP biosynthesis via de novo pathway in Gluconobacter roseus NBRC 3990

Class: Purine metabolism. Proteins placed by automatic annotation (unreviewed entries).

Sub-pathway: IMP from 5-formamido-1-(5-phospho-D-ribosyl)imidazole-4-carboxamide
Step 1 of 1: IMP cyclohydrolase (EC 3.5.4.10); phosphoribosylaminoimidazolecarboxamide formyltransferase (EC 2.1.2.3). Genes: purH (GRO01_22120, A0A4Y3M9P5)
  IMP + H2O = 5-formamido-1-(5-phospho-D-ribosyl)imidazole-4-carboxamide [RHEA:18445]
  (6R)-10-formyltetrahydrofolate + 5-amino-1-(5-phospho-beta-D-ribosyl)imidazole-4-carboxamide = 5-formamido-1-(5-phospho-D-ribosyl)imidazole-4-carboxamide + (6S)-5,6,7,8-tetrahydrofolate [RHEA:22192]

Sub-pathway: N(1)-(5-phospho-D-ribosyl)glycinamide from 5-phospho-alpha-D-ribose 1-diphosphate
Step 1 of 2: amidophosphoribosyltransferase (EC 2.4.2.14). Genes: purF (GRO01_03310, A0A4Y3M2A1)
  5-phospho-beta-D-ribosylamine + L-glutamate + diphosphate = 5-phospho-alpha-D-ribose 1-diphosphate + L-glutamine + H2O [RHEA:14905]
Step 2 of 2: phosphoribosylamine--glycine ligase (EC 6.3.4.13). Genes: purD (GRO01_04270, A0A4Y3M6E1)
  5-phospho-beta-D-ribosylamine + glycine + ATP = N(1)-(5-phospho-beta-D-ribosyl)glycinamide + ADP + phosphate + H(+) [RHEA:17453]

Sub-pathway: N(2)-formyl-N(1)-(5-phospho-D-ribosyl)glycinamide from N(1)-(5-phospho-D-ribosyl)glycinamide (10-formyl THF route)
Step 1 of 1: phosphoribosylglycinamide formyltransferase 1 (EC 2.1.2.2). Genes: purN (GRO01_06340, A0A4Y3M6J6)
  N(1)-(5-phospho-beta-D-ribosyl)glycinamide + (6R)-10-formyltetrahydrofolate = N(2)-formyl-N(1)-(5-phospho-beta-D-ribosyl)glycinamide + (6S)-5,6,7,8-tetrahydrofolate + H(+) [RHEA:15053]

Sub-pathway: 5-amino-1-(5-phospho-D-ribosyl)imidazole from N(2)-formyl-N(1)-(5-phospho-D-ribosyl)glycinamide
Step 1 of 2: phosphoribosylformylglycinamidine synthase (EC 6.3.5.3). Genes: purS (GRO01_11900, A0A4Y3M4R8), purL (GRO01_11930, A0A4Y3M5F4)
  N(2)-formyl-N(1)-(5-phospho-beta-D-ribosyl)glycinamide + L-glutamine + ATP + H2O = 2-formamido-N(1)-(5-O-phospho-beta-D-ribosyl)acetamidine + L-glutamate + ADP + phosphate + H(+) [RHEA:17129]
Step 1 of 2: phosphoribosylformylglycinamidine synthase (EC 6.3.5.3); glutaminase (EC 3.5.1.2). Genes: purQ (GRO01_11920, A0A4Y3M6N6)
  N(2)-formyl-N(1)-(5-phospho-beta-D-ribosyl)glycinamide + L-glutamine + ATP + H2O = 2-formamido-N(1)-(5-O-phospho-beta-D-ribosyl)acetamidine + L-glutamate + ADP + phosphate + H(+) [RHEA:17129]
  L-glutamine + H2O = L-glutamate + NH4(+) [RHEA:15889]
Step 2 of 2: phosphoribosylformylglycinamidine cyclo-ligase (EC 6.3.3.1). Genes: purM (GRO01_06350, A0A4Y3M9Q8)
  2-formamido-N(1)-(5-O-phospho-beta-D-ribosyl)acetamidine + ATP = 5-amino-1-(5-phospho-beta-D-ribosyl)imidazole + ADP + phosphate + H(+) [RHEA:23032]

Sub-pathway: 5-amino-1-(5-phospho-D-ribosyl)imidazole-4-carboxylate from 5-amino-1-(5-phospho-D-ribosyl)imidazole (N5-CAIR route)
Step 1 of 2: 5-(carboxyamino)imidazole ribonucleotide synthase (EC 6.3.4.18). Genes: purK (GRO01_12250, A0A4Y3MBD9)
  5-amino-1-(5-phospho-beta-D-ribosyl)imidazole + hydrogencarbonate + ATP = 5-carboxyamino-1-(5-phospho-D-ribosyl)imidazole + ADP + phosphate + 2 H(+) [RHEA:19317]
Step 2 of 2: 5-(carboxyamino)imidazole ribonucleotide mutase (EC 5.4.99.18). Genes: purE (GRO01_12260, A0A4Y3M2X2)
  5-carboxyamino-1-(5-phospho-D-ribosyl)imidazole + H(+) = 5-amino-1-(5-phospho-D-ribosyl)imidazole-4-carboxylate [RHEA:13193]

Sub-pathway: 5-amino-1-(5-phospho-D-ribosyl)imidazole-4-carboxamide from 5-amino-1-(5-phospho-D-ribosyl)imidazole-4-carboxylate
Step 1 of 2: phosphoribosylaminoimidazolesuccinocarboxamide synthase (EC 6.3.2.6). Genes: purC (GRO01_11890, A0A4Y3M4R5)
  5-amino-1-(5-phospho-D-ribosyl)imidazole-4-carboxylate + L-aspartate + ATP = (2S)-2-[5-amino-1-(5-phospho-beta-D-ribosyl)imidazole-4-carboxamido]succinate + ADP + phosphate + 2 H(+) [RHEA:22628]
Step 2 of 2: adenylosuccinate lyase (EC 4.3.2.2). Genes: GRO01_11880 (A0A4Y3M2T5)
  (2S)-2-[5-amino-1-(5-phospho-beta-D-ribosyl)imidazole-4-carboxamido]succinate = 5-amino-1-(5-phospho-beta-D-ribosyl)imidazole-4-carboxamide + fumarate [RHEA:23920]
  N(6)-(1,2-dicarboxyethyl)-AMP = fumarate + AMP [RHEA:16853]

Sub-pathway: formate from 10-formyl-5,6,7,8-tetrahydrofolate
Step 1 of 1: formyltetrahydrofolate deformylase (EC 3.5.1.10). Genes: purU (GRO01_07760, A0A4Y3M1N3)
  (6R)-10-formyltetrahydrofolate + H2O = (6S)-5,6,7,8-tetrahydrofolate + formate + H(+) [RHEA:19833]
